# Monobactam biosynthesis - Dietzia cinnamea
KEGG pathway dcd00261
Organism: Dietzia cinnamea (Prokaryotes > Bacteria > Actinomycetota > Dietzia)
Genes are placed on KEGG's reference pathway by orthology. The organism may not use every step.
Only part of this genome's gene assignments is listed here.
Class: Metabolism > Biosynthesis of other secondary metabolites

[Reactions]
  L-Aspartate => 4-Phospho-L-aspartate. ATP + L-Aspartate <=> ADP + 4-Phospho-L-aspartate (R00480, EC 2.7.2.4). Catalysed by aspartate kinase: VYL96_02065.
  Sulfate => Adenylyl sulfate. ATP + Sulfate <=> Diphosphate + Adenylyl sulfate (R00529, EC 2.7.7.4). Catalysed by bifunctional enzyme CysN/CysC: cysN (VYL96_12490); sulfate adenylyltransferase subunit 2: cysD (VYL96_12495).
  (2S,4S)-4-Hydroxy-2,3,4,5-tetrahydrodipicolinate => 2,3,4,5-Tetrahydrodipicolinate. 2,3,4,5-Tetrahydrodipicolinate + NAD+ + H2O <=> (2S,4S)-4-Hydroxy-2,3,4,5-tetrahydrodipicolinate + NADH + H+ (R04198, EC 1.17.1.8). Catalysed by 4-hydroxy-tetrahydrodipicolinate reductase: dapB (VYL96_08750).
  (2S,4S)-4-Hydroxy-2,3,4,5-tetrahydrodipicolinate => 2,3,4,5-Tetrahydrodipicolinate. 2,3,4,5-Tetrahydrodipicolinate + NADP+ + H2O <=> (2S,4S)-4-Hydroxy-2,3,4,5-tetrahydrodipicolinate + NADPH + H+ (R04199, EC 1.17.1.8). Catalysed by 4-hydroxy-tetrahydrodipicolinate reductase: dapB.

[Other genes on the map]
  VYL96_02120: aspartate-semialdehyde dehydrogenase [K00133; EC 1.2.1.11]
